Pyruvate fermentation in Erysipelothrix larvae

Class: Fermentation. Proteins placed by automatic annotation (unreviewed entries).

Sub-pathway: formate from pyruvate
Step 1 of 1: formate C-acetyltransferase (EC 2.3.1.54). Genes: AOC36_11220 (A0A0X8H1X4)
  formate + acetyl-CoA = pyruvate + CoA [RHEA:11844]
